A KEGG organism pathway
Organism: Acanthopagrus latus (yellowfin seabream) (Eukaryotes > Animals > Fishes > other Teleostei)
Projected from a reference pathway through KEGG orthologs, so not all of it need apply to this organism.

## Interactions and regulation (reference wiring, genes placed by orthology)
- Key: -> activation, -| inhibition, => induced expression, =| repressed expression, --- binding, -+- dissociation, ..> indirect effect, -/- lost interaction, ... state change.
- Acetylcholine -> chrm2a group (chrm2a, chrm3a, chrm4a, chrm4b, chrm5a, chrm5b, 119025071 [CHRM2], 119010303 [CHRM3], 119024172 [CHRM3])
- L-Adrenaline/L-Noradrenaline -> adra1aa group (adra1aa, adra1ab, adra1d, adra2a, adra2b, adra2db, adra2c, adrb1, adrb2a, adrb3a, 119008124 [ADRA1B], 119030785 [ADRA1B], 119033427 [ADRA2A], 119029457 [ADRA2B], 119018183 [ADRA2C], 119027336 [ADRA2C], 119031716 [ADRB2])
- Dopamine -> drd1a group (drd1a, drd1b, drd2l, drd2a, drd3, drd4b, drd4a, drd4-rs, drd5a, 119013105 [DRD1], 119022136 [DRD2], 119010341 [DRD5], 119034127 [DRD5])
- ghrl -> ghsra
- 119015148 [POMC]/119017367 [POMC] -> mc1r group (mc1r, mc2r, mc4r, 119006123 [MC5R])
- prss1 group (prss1, f2, plg, 119005452 [PRSS1_2_3], 119005453 [PRSS1_2_3], 119005454 [PRSS1_2_3], 119005455 [PRSS1_2_3], 119005457 [PRSS1_2_3], 119005458 [PRSS1_2_3], 119005519 [PRSS1_2_3], 119005842 [PRSS1_2_3], 119016574 [PRSS1_2_3], 119021660 [PRSS1_2_3], 119021661 [PRSS1_2_3], 119022794 [PRSS1_2_3], 119022977 [PRSS1_2_3], 119023078 [PRSS1_2_3], 119025499 [PRSS1_2_3], 119025566 [PRSS1_2_3], 119020011 [GZMA]) -> f2r group (f2r, f2rl2, 119029847 [F2R], 119030072 [F2R], 119030440 [F2R], 119029848 [F2RL2], si:ch211-132p1.2)
- uts2d/119022268 [UTS2] -> uts2r1/119005640 [UTS2R]/119031895 [UTS2R]
- avp -> avpr1aa/119032366 [AVPR1A]/119022690 [AVPR2]
- Anandamide/2-Arachidonoylglycerol -> cnr1/cnr2/119004842 [CNR1]
- 2-Acetyl-1-alkyl-sn-glycero-3-phosphocholine -> 119034309 [PTAFR] group (119034309 [PTAFR], 119034310 [PTAFR], 119034311 [PTAFR], 119034312 [PTAFR])
- calca group (calca, adma, admb, 119024602 [CALC], 119032849 [IAPP]) -> calcr group (calcr, calcrl2, calcrla, 119014952 [CALCRL])
- crhb group (crhb, ucn1, ucn3l, 119011293 [CRH], 119021745 [UCN2_3]) -> crhr1/crhr2/119010188 [CRHR1]
- Calcitonin -> calcr group
- lypd6 -> chrna2b group (chrna2b, chrna3, chrna4b, chrna5, chrna6, chrna11, chrna9a, chrna10a, chrnb1, chrnb1l, chrnb2, chrnb5a, chrnb3a, chrnb4, chrnd, chrne, chrng, 119015045 [CHRNA2], 119008077 [CHRNA6], 119005738 [CHRNA7], 119007925 [CHRNA7], 119018796 [CHRNA7], 119025121 [CHRNA7], 119028579 [CHRNA7], 119007523 [CHRNA9], 119030988 [CHRNA10], 119008126 [CHRNB2], 119007926 [CHRNB3])
- N-Acetylaspartylglutamate -> grin1b group (grin1b, grin1a, grin2aa, grin2ba, grin2bb, grin2ca, grin2db, grin2da, grin3a, grin3bb, grin3ba, 119010326 [GRIN2C])
- 4-Aminobutanoate -> gabra2a group (gabra2a, gabra6a, gabra4, gabra5, gabra6b, gabra1, gabra3, gabrb1, gabrb2a, gabrb3, gabrd, gabrg1, gabrg2, gabrzb, gabrr3a, gabrb4, 119007941 [GABRA], 119015471 [GABRA], 119015478 [GABRB], 119031956 [GABRB], 119029218 [GABRG], 119011985 [GABRR])
- Acetylcholine -> chrna2b group
- Serotonin -> htr1b group (htr1b, htr1aa, htr1fa, htr1ab, htr1d, htr2aa, htr2cl1, htr2b, htr4, htr5ab, htr6, htr7c, 119013140 [HTR1], 119008125 [HTR4], 119028483 [HTR4], si:dkey-247m21.3, 119033689 [HTR7])
- Histamine -> hrh1/hrh2a/hrh2b
- Tyramine/Tryptamine/Octopamine -> 119027518 [TAAR]
- nmu/nms -> nmur3 group (nmur3, nmur1a, 119011250 [NMUR1], 119033694 [NMUR1])
- npffl/npvf -> npffr1l2 group (npffr1l2, npffr2a, 119017154 [NPFFR2], 119029613 [NPFFR2])
- prlh2 -> prlh2r group (prlh2r, prlhr2a, si:dkey-202l22.3, 119029472 [PRLHR])
- pmchl/pmch -> mchr1b/mchr1a/mchr2b
- gnrh2/gnrh3 -> 119016651 [GNRHR]
- trh -> trhra group (trhra, trhrb, trhr2, 119022115 [TRHR])
- gip -> gipr
- gcgb/119014962 [GCG]/119023430 [GCG] -> gcgra/gcgrb/119009886 [GCGR]
- gcgb/119014962 [GCG]/119023430 [GCG] -> 119010359 [GLP2R]
- ATP/UTP/ADP -> p2rx1 group (p2rx1, p2rx2, p2rx3a, p2rx3b, p2rx4b, p2rx5, p2rx7, 119030683 [P2RX5])
- L-Glutamate -> gria1a group (gria1a, gria2b, gria4a, gria4b, grik1a, grik1b, grik2, grik3, grik4, grik5, grid1b, grid1a, grid2, grin1b, grin1a, grin2aa, grin2ba, grin2bb, grin2ca, grin2db, grin2da, grin3a, grin3bb, grin3ba, 119031592 [GRIA1], 119024484 [GRIA2], 119030977 [GRIA3], 119012681 [GRIK2], 119017205 [GRIK5], 119010326 [GRIN2C])
- L-Aspartate -> gria1a group
- L-Cysteate -> gria1a group
- L-Homocysteic acid -> gria1a group
- agt -> agtr1b/agtr2
- apln -> aplnra/aplnr2/119029666 [APLNR]
- npy group (npy, pyyb, pyya, 119005545 [NPY]) -> npy8br group (npy8br, npy8ar, npy7r, npy2r, npy2rl, npy4r, gpr83)
- npb/119014308 [NPB] -> npbwr2b
- cga -> fshr
- lhb/cga -> lhcgr/119033339 [LHCGR]
- cga -> tshr/119029429 [TSHR]
- gpha2/gphb5/119027329 [GPHB5] -> tshr/119029429 [TSHR]
- Melatonin -> mtnr1c group (mtnr1c, mtnr1al, mtnr1aa, mtnr1bb)
- 1-Acyl-sn-glycerol 3-phosphate -> lpar4 group (lpar4, lpar1, lpar2a, lpar3, 119007747 [LPAR4], 119023120 [LPAR4], 119030184 [LPAR4], 119030187 [LPAR4], 119018119 [LPAR2])
- ghrh -> ghrhrl
- adcyap1a/adcyap1b -> adcyap1r1b/119011517 [ADCYAP1R1]
- Glycine -> glra1 group (glra1, glra2, glra3, glrbb, 119022301 [GLRB])
- beta-Alanine -> glra1 group
- Taurine -> glra1 group
- N-Arachidonyldopamine -> trpv1/119006945 [TRPV1]
- nmbb/nmba/119030351 [GRP] -> nmbr/grpr/119026468 [GRPR]
- kng1 -> bdkrb1 group (bdkrb1, 119004768 [BDKRB2], 119004769 [BDKRB2], 119004920 [BDKRB2], 119034278 [BDKRB2])
- Bombesin -> nmbr/grpr/119026468 [GRPR]
- nts -> ntsr1
- pdyn/119015148 [POMC]/119017367 [POMC] -> oprd1b group (oprd1b, oprd1a, oprk1, oprm1, oprl1, 119008246 [OPRK1])
- Morphine -> oprd1b group
- Endomorphin-1/Endomorphin-2 -> oprd1b group
- Prostaglandin E2 -> ptger1c group (ptger1c, ptger2a, ptger3, ptger4c, ptger4a, ptger4b, 119013688 [PTGER1], 119033864 [PTGER1], 119028501 [PTGER4])
- Sphingosine 1-phosphate/Sphinganine 1-phosphate -> s1pr1 group (s1pr1, s1pr3a, s1pr2, s1pr4, s1pr5a, s1pr5b, 119030499 [S1PR3])
- Leukotriene B4 -> ltb4r group (ltb4r, ltb4r2b, si:dkey-148a17.6, 119018739 [LTB4R1])
- N-Oleoyldopamine -> trpv1/119006945 [TRPV1]
- Anandamide -> trpv1/119006945 [TRPV1]
- Porphyrin -> tspo
- Palmitoylethanolamide -> trpv1/119006945 [TRPV1]
- c5 -> c5ar1
- ccka -> cckbra/cckbrb/cckar
- 119019733 [OXT] -> oxtra/oxtrb
- sst1.2 group (sst1.2, sst1.1, sst5, cort, 119011118 [SST]) -> sstr1a/sstr3a/119028544 [SSTR3]
- hcrt -> hcrtr2
- Prostaglandin F2alpha -> ptgfr
- Prostaglandin I2 -> ptgir
- Thromboxane A2 -> tbxa2r
- rln3a group (rln3a, rln3b, rln1, insl3, insl5a) -> rxfp2a/119007843 [RXFP1]
- L-Glutamate/L-Aspartate/L-Cysteate -> grm1a group (grm1a, grm1b, grm2a, grm2b, grm3, grm5b, grm5a, grm6b, grm6a, grm7, grm8b, grm8a, 119023090 [GRM7])
- smtla/gh1 -> ghra/ghrb/119015237 [GHR]
- Cortisol -> nr3c1/119031501 [NR3C1]
- Triiodothyronine/Thyroxine -> thrb/119010072 [THRA]/119013385 [THRA]
- edn1 group (edn1, edn2, edn3b, 119006078 [EDN2], si:ch211-202p1.5, 119020475 [EDN3]) -> ednraa group (ednraa, ednrba, ednrbb, 119026850 [EDNRA], 119007920 [EDNRB])
- gal -> galr1a group (galr1a, galr1b, 119005775 [GALR1], 119022178 [GALR1])
- tac1/119010205 [TAC4] -> tacr1a/119030063 [TACR1]
- tac1 -> tacr2
- tac3a -> tacr3l/tacr3a
- Adenosine -> adora1b group (adora1b, adora2aa, adora2ab, adora2b, 119004630 [ADORA3])
- ATP/UTP/ADP -> p2ry1 group (p2ry1, p2ry4, p2ry10, lpar4, p2ry8, 119030424 [P2RY2], 119022359 [P2RY1], 119027460 [P2RY4], 119030411 [P2RY6], 119031216 [LPAR6], 119007747 [LPAR4], 119023120 [LPAR4], 119030184 [LPAR4], 119030187 [LPAR4], 119031743 [P2RY13])
- Leukotriene C4/Leukotriene D4/Leukotriene E4 -> cysltr1/119026718 [CYSLTR1]
- 4-Aminobutanoate -> gabbr1a group (gabbr1a, gabbr1b, gabbr2, gpr156, 119006779 [GABBR])
- 119032896 [LEP] -> lepr
- prl/prl2/119024675 [PRL] -> prlra
- Progesterone -> pgrmc1/pgrmc2
- Progesterone -> paqr9
- Progesterone -> pgrmc1/pgrmc2

## Genes
- 119005452: trypsin-2-like [K01312; EC 3.4.21.4]
- 119005453: trypsin-2-like [K01312; EC 3.4.21.4]
- 119005454: trypsin-2-like [K01312; EC 3.4.21.4]
- 119005455: trypsin-2-like [K01312; EC 3.4.21.4]
- 119005457: trypsin-2-like [K01312; EC 3.4.21.4]
- 119005458: trypsin-1-like [K01312; EC 3.4.21.4]
- 119005519: trypsin-2-like [K01312; EC 3.4.21.4]
- prss1 (119005840): trypsin-1 [K01312; EC 3.4.21.4]
- 119005842: trypsin-3-like [K01312; EC 3.4.21.4]
- 119016574: trypsin-like [K01312; EC 3.4.21.4]
- 119021660: trypsin-like isoform X1 [K01312; EC 3.4.21.4]
- 119021661: trypsin-3-like isoform X1 [K01312; EC 3.4.21.4]
- 119022794: trypsin I-P1-like [K01312; EC 3.4.21.4]
- 119022977: kallikrein-15-like [K01312; EC 3.4.21.4]
- 119023078: trypsin-3 [K01312; EC 3.4.21.4]
- 119025499: anionic trypsin-1-like [K01312; EC 3.4.21.4]
- 119025566: anionic trypsin-2-like [K01312; EC 3.4.21.4]
- f2 (119015121): prothrombin [K01313; EC 3.4.21.5]
- plg (119012099): plasminogen [K01315; EC 3.4.21.7]
- 119020011: granzyme A-like [K01352; EC 3.4.21.78]
- kng1 (119028007): kininogen-1 [K03898]
- f2r (119019363): proteinase-activated receptor 1 [K03914]
- 119029847: proteinase-activated receptor 1-like [K03914]
- 119030072: proteinase-activated receptor 1-like [K03914]
- 119030440: proteinase-activated receptor 1-like [K03914]
- bdkrb1 (119004766): B1 bradykinin receptor isoform X1 [K03916]
- 119004768: B2 bradykinin receptor-like isoform X1 [K03916]
- 119004769: B2 bradykinin receptor-like [K03916]
- 119004920: B2 bradykinin receptor-like [K03916]
- 119034278: B2 bradykinin receptor-like [K03916]
- 119019512: complement C3-like [K03990]
- 119021043: complement C3-like [K03990]
- 119021685: LOW QUALITY PROTEIN: complement C3-like [K03990]
- 119028201: complement C3-like isoform X1 [K03990]
- c5 (119019238): complement C5 [K03994]
- c5ar1 (119011449): C5a anaphylatoxin chemotactic receptor 1 [K04010]
- 119025071: muscarinic acetylcholine receptor M2-like [K04130]
- chrm2a (119032827): muscarinic acetylcholine receptor M2a [K04130]
- 119010303: muscarinic acetylcholine receptor M1-like isoform X1 [K04131]
- 119024172: dopamine D2-like receptor [K04131]
- chrm3a (119033203): muscarinic acetylcholine receptor M3 [K04131]
- chrm4a (119015645): muscarinic acetylcholine receptor M4 [K04132]
- chrm4b (119024231): muscarinic acetylcholine receptor M4 [K04132]
- chrm5a (119004379): muscarinic acetylcholine receptor M5a [K04133]
- chrm5b (119013080): muscarinic acetylcholine receptor M5b [K04133]
- adra1aa (119019620): adrenoceptor alpha 1Aa [K04135]
- adra1ab (119029466): alpha-1A adrenergic receptor isoform X1 [K04135]
- 119008124: alpha-1A adrenergic receptor-like [K04136]
- 119030785: alpha-1A adrenergic receptor-like [K04136]
- adra1d (119019940): alpha-1A adrenergic receptor [K04137]
- adra2a (119028598): adrenergic receptor alpha-2A [K04138]
- 119033427: adrenergic receptor alpha-2A [K04138]
- adra2b (119018930): adrenergic receptor alpha-2B [K04139]
- 119029457: adrenergic receptor alpha-2B [K04139]
- adra2db (119006894): adrenergic receptor alpha-2C [K04140]
- adra2c (119017323): adrenergic receptor alpha-2C [K04140]
- 119018183: adrenergic receptor alpha-2C [K04140]
- 119027336: adrenergic receptor alpha-2C [K04140]
- adrb1 (119010163): beta-1 adrenergic receptor [K04141]
- adrb2a (119007839): adrenoceptor beta 2, surface a [K04142]
- 119031716: beta-2 adrenergic receptor-like [K04142]
- adrb3a (119019713): adrenoceptor beta 3a [K04143]
- drd1a (119006937): D(1) dopamine receptor [K04144]
- 119013105: dopamine receptor D1 [K04144]
- drd1b (119031974): dopamine receptor D1b [K04144]
- drd2l (119006750): dopamine receptor D2 like [K04145]
- drd2a (119013313): dopamine receptor D2a [K04145]
- 119022136: dopamine receptor D2 [K04145]
- drd3 (119008825): dopamine receptor D3 [K04146]
- drd4b (119017917): dopamine receptor D4 [K04147]
- drd4a (119024021): dopamine receptor D4 [K04147]
- drd4-rs (119032236): dopamine receptor D4 [K04147]
- hrh1 (119021269): histamine H1 receptor [K04149]
- hrh2a (119007158): histamine receptor H2a [K04150]
- hrh2b (119030753): histamine receptor H2b [K04150]
- htr1b (119004654): 5-hydroxytryptamine receptor 1 [K04153]
- 119013140: 5-hydroxytryptamine receptor 1 [K04153]
- htr1aa (119019576): 5-hydroxytryptamine receptor 1 [K04153]
- htr1fa (119025289): 5-hydroxytryptamine receptor 1 [K04153]
- htr1ab (119030051): 5-hydroxytryptamine receptor 1 [K04153]
- htr1d (119034277): 5-hydroxytryptamine receptor 1 [K04153]
- htr2aa (119025914): 5-hydroxytryptamine receptor 2A isoform X1 [K04157]
- htr2cl1 (119027827): 5-hydroxytryptamine (serotonin) receptor 2C, G protein-coupled-like 1 [K04157]
- htr2b (119028627): 5-hydroxytryptamine receptor 2B isoform X1 [K04157]
- htr4 (119007386): 5-hydroxytryptamine receptor 4 isoform X1 [K04160]
- 119008125: 5-hydroxytryptamine receptor 4-like [K04160]
- 119028483: 5-hydroxytryptamine receptor 4 [K04160]
- si:dkey-247m21.3 (119030503): 5-hydroxytryptamine receptor 4 [K04160]
- htr5ab (119008288): 5-hydroxytryptamine (serotonin) receptor 5A, genome duplicate b [K04161]
- htr6 (119023391): 5-hydroxytryptamine receptor 6 [K04162]
- htr7c (119018933): 5-hydroxytryptamine receptor 7 [K04163]
- 119033689: 5-hydroxytryptamine receptor 7 [K04163]
- agtr1b (119008627): type-1 angiotensin II receptor [K04166]
- agtr2 (119007030): angiotensin II receptor type 2 [K04167]
- nmbr (119012781): neuromedin B receptor [K04168]
- grpr (119018231): gastrin-releasing peptide receptor [K04169]
- 119026468: gastrin-releasing peptide receptor-like [K04169]
- aplnra (119019586): apelin receptor [K04174]
- aplnr2 (119024174): apelin receptor [K04174]
- 119029666: apelin receptor [K04174]
- cckbra (119015167): cholecystokinin receptor [K04194]
- cckbrb (119025793): cholecystokinin receptor [K04194]
- cckar (119026975): cholecystokinin receptor type A isoform X1 [K04194]
- ednraa (119025911): endothelin receptor type Aa [K04197]
- 119026850: endothelin receptor type B-like isoform X1 [K04197]
- 119007920: endothelin receptor type B-like [K04198]
- ednrba (119011927): endothelin receptor Ba [K04198]
- ednrbb (119025886): endothelin receptor type B [K04198]
- mc1r (119018111): melanocortin 1 receptor [K04199]
- mc2r (119006126): melanocortin 2 receptor [K04200]
- mc4r (119008255): melanocortin 4 receptor [K04202]
- 119006123: melanocortin receptor 5-like [K04203]
- npy8br (119018906): neuropeptide Y receptor type 1 [K04204]
- npy8ar (119030454): neuropeptide Y receptor type 1 [K04204]
- npy7r (119006900): neuropeptide Y receptor type 2 [K04205]
- npy2r (119025175): neuropeptide Y receptor type 2 [K04205]
- npy2rl (119027768): neuropeptide Y receptor type 2 [K04205]
- npy4r (119033228): neuropeptide Y receptor type 4 [K04206]
- gpr83 (119021744): G protein-coupled receptor 83 [K04210]
- ntsr1 (119023491): neurotensin receptor type 1 isoform X1 [K04211]
- oprd1b (119005336): delta-type opioid receptor [K04213]
- oprd1a (119017433): delta-type opioid receptor [K04213]
- 119008246: kappa-type opioid receptor [K04214]
- oprk1 (119011912): kappa-type opioid receptor [K04214]
- oprm1 (119033942): mu-type opioid receptor [K04215]
- oprl1 (119023461): nociceptin receptor [K04216]
- sstr1a (119034280): somatostatin receptor 1 [K04217]
- sstr3a (119014353): somatostatin receptor 3 [K04219]
- 119028544: somatostatin receptor 3 [K04219]
- tacr1a (119018924): tachykinin receptor 1a isoform X1 [K04222]
- 119030063: substance-P receptor-like [K04222]
- tacr2 (119018801): substance-K receptor [K04223]
- tacr3l (119013306): tachykinin receptor 3-like [K04224]
- tacr3a (119028872): tachykinin receptor 3a isoform X1 [K04224]
- avpr1aa (119025069): arginine vasopressin receptor 1Aa [K04226]
- 119032366: arg8-vasotocin receptor-like [K04226]
- 119022690: LOW QUALITY PROTEIN: vasopressin V2 receptor-like [K04228]
- oxtra (119021955): oxytocin receptor [K04229]
- oxtrb (119021971): LOW QUALITY PROTEIN: oxytocin receptor like [K04229]
- 119005775: galanin receptor 1 [K04230]
- galr1a (119016748): galanin receptor 1 [K04230]
- galr1b (119018168): galanin receptor 1 [K04230]
- 119022178: galanin receptor 1 [K04230]
- f2rl2 (119019364): coagulation factor II (thrombin) receptor-like 2 [K04235]
- 119029848: coagulation factor II (thrombin) receptor-like 2 [K04235]
- si:ch211-132p1.2 (119006890): coagulation factor II (thrombin) receptor-like 3 [K04236]
- hcrtr2 (119033061): hypocretin (orexin) receptor 2 [K04239]
- npffr1l2 (119018971): neuropeptide FF receptor 1 [K04240]
- 119005640: urotensin-2 receptor [K04241]
- uts2r1 (119009293): urotensin-2 receptor isoform X1 [K04241]
- 119031895: urotensin-2 receptor [K04241]
- fshr (119009667): follicle stimulating hormone receptor [K04247]
- 119033339: lutropin-choriogonadotropic hormone receptor-like isoform X1 [K04248]
- lhcgr (119034122): lutropin-choriogonadotropic hormone receptor [K04248]
- tshr (119013122): thyrotropin receptor [K04249]
- 119029429: thyrotropin receptor [K04249]
- 119013688: prostaglandin E2 receptor EP1 subtype-like [K04258]
- ptger1c (119013991): prostaglandin E receptor 1c (subtype EP1) [K04258]
- 119033864: prostaglandin E2 receptor EP1 subtype-like [K04258]
- ptger2a (119015352): prostaglandin E receptor 2 [K04259]
- ptger3 (119028928): prostaglandin E2 receptor EP3 subtype [K04260]
- ptger4c (119010550): prostaglandin E receptor 4 [K04261]
- ptger4a (119020258): prostaglandin E receptor 4 [K04261]
- 119028501: prostaglandin E receptor 4 [K04261]
- ptger4b (119030088): prostaglandin E receptor 4 [K04261]
- ptgfr (119028878): prostaglandin F2-alpha receptor [K04262]
- ptgir (119030175): prostacyclin receptor [K04263]
- tbxa2r (119029232): thromboxane A2 receptor isoform X1 [K04264]
- adora1b (119023569): adenosine receptor A1b [K04265]
- adora2aa (119020174): adenosine A2a receptor a [K04266]
- adora2ab (119030587): adenosine A2a receptor b isoform X1 [K04266]
- adora2b (119031439): adenosine receptor A2b [K04267]
- 119004630: adenosine receptor A3 [K04268]
- 119030424: P2Y purinoceptor 2 [K04269]
- p2ry1 (119010040): P2Y purinoceptor 1 [K04270]
- 119022359: P2Y purinoceptor 1-like [K04270]
- p2ry4 (119007347): P2Y purinoceptor 4 [K04271]
- 119027460: P2Y purinoceptor 4 [K04271]
- 119030411: P2Y purinoceptor 6 [K04272]
- 119031216: lysophosphatidic acid receptor 6-like [K04273]
- p2ry10 (119007237): P2Y purinoceptor 10 [K04274]
- lpar4 (119007238): lysophosphatidic acid receptor 4 [K04275]
- 119007747: lysophosphatidic acid receptor 6-like [K04275]
- 119023120: lysophosphatidic acid receptor 6 [K04275]
- 119030184: lysophosphatidic acid receptor 6-like [K04275]
- 119030187: lysophosphatidic acid receptor 6-like [K04275]
- 119004842: cannabinoid receptor 1 [K04277]
- cnr1 (119013111): cannabinoid receptor 1 [K04277]
- cnr2 (119005323): cannabinoid receptor 2 [K04278]
- 119034309: platelet-activating factor receptor-like [K04279]
- 119034310: platelet-activating factor receptor-like [K04279]
- 119034311: platelet-activating factor receptor-like [K04279]
- 119034312: platelet-activating factor receptor-like [K04279]
- 119016651: gonadotropin-releasing hormone II receptor-like [K04280]
- trhra (119006090): thyrotropin-releasing hormone receptor [K04282]
- trhrb (119014945): thyrotropin-releasing hormone receptor b [K04282]
- 119022115: thyrotropin-releasing hormone receptor [K04282]
- trhr2 (119023896): thyrotropin releasing hormone receptor 2 isoform X1 [K04282]
- ghsra (119034290): growth hormone secretagogue receptor [K04284]
- mtnr1c (119006904): melatonin receptor type 1A [K04285]
- mtnr1al (119007525): melatonin receptor type 1A [K04285]
- mtnr1aa (119008889): melatonin receptor type 1A [K04285]
- mtnr1bb (119031929): melatonin receptor type 1B [K04286]
- s1pr1 (119028916): sphingosine 1-phosphate receptor 1 [K04288]
- lpar1 (119030342): lysophosphatidic acid receptor 1 [K04289]
- s1pr3a (119029242): sphingosine 1-phosphate receptor 3 [K04290]
- 119030499: sphingosine 1-phosphate receptor 3 [K04290]
- lpar2a (119014384): lysophosphatidic acid receptor 2a isoform X1 [K04291]
- 119018119: lysophosphatidic acid receptor 2-like isoform X1 [K04291]
- s1pr2 (119013703): sphingosine 1-phosphate receptor 2 [K04292]
- s1pr4 (119028147): sphingosine 1-phosphate receptor 4 [K04293]
- lpar3 (119028167): lysophosphatidic acid receptor 3 [K04294]
- s1pr5a (119014587): sphingosine 1-phosphate receptor 5 [K04295]
- s1pr5b (119027876): sphingosine 1-phosphate receptor 5 [K04295]
- si:dkey-148a17.6 (119018738): leukotriene B4 receptor 1 [K04296]
- 119018739: leukotriene B4 receptor 1 [K04296]
- ltb4r (119027186): leukotriene B4 receptor 1 [K04296]
- ltb4r2b (119010842): leukotriene B4 receptor 2b [K04297]
- 119007843: relaxin family peptide receptor 1 [K04306]
- rxfp2a (119031673): relaxin family peptide receptor 2 [K04307]
- prlh2r (119004817): prolactin releasing hormone receptor [K04314]
- si:dkey-202l22.3 (119011471): prolactin releasing hormone receptor [K04314]
- prlhr2a (119019103): prolactin releasing hormone receptor [K04314]
- 119029472: prolactin releasing hormone receptor [K04314]
- mchr1b (119013926): melanin-concentrating hormone receptor 1 [K04320]
- mchr1a (119026795): melanin-concentrating hormone receptor 1 [K04320]
- cysltr1 (119006956): cysteinyl leukotriene receptor 1 [K04322]
- 119026718: cysteinyl leukotriene receptor 2-like isoform X1 [K04322]
- calcr (119017408): calcitonin receptor [K04576]
- 119014952: calcitonin receptor-like [K04577]
- calcrl2 (119022198): calcitonin receptor-like [K04577]
- calcrla (119026221): calcitonin receptor-like [K04577]
- 119010188: corticotropin releasing hormone receptor 1 [K04578]
- crhr1 (119014761): corticotropin releasing hormone receptor 1 [K04578]
- crhr2 (119011923): corticotropin releasing hormone receptor 2 [K04579]
- gipr (119006511): gastric inhibitory polypeptide receptor [K04580]
- 119010359: glucagon-like peptide 2 receptor [K04582]
- 119009886: glucagon receptor [K04583]
- gcgra (119014732): glucagon receptor [K04583]
- gcgrb (119028489): glucagon receptor [K04583]
- ghrhrl (119029086): growth hormone releasing hormone receptor [K04584]
- pth3r (119009881): parathyroid hormone receptor 1 [K04585]
- pth1r (119011768): parathyroid hormone receptor 1 [K04585]
- pth2ra (119026508): parathyroid hormone receptor 2 [K04586]
- 119011517: pituitary adenylate cyclase-activating polypeptide type I receptor [K04587]
- adcyap1r1b (119029181): pituitary adenylate cyclase-activating polypeptide type I receptor [K04587]
- 119015480: secretin receptor [K04588]
- grm1a (119012531): metabotropic glutamate receptor 1 isoform X1 [K04603]
- grm1b (119034234): metabotropic glutamate receptor 1b isoform X1 [K04603]
- grm5b (119006147): metabotropic glutamate receptor 5b [K04604]
- grm5a (119031317): glutamate receptor, metabotropic 5a [K04604]
- grm2a (119020888): metabotropic glutamate receptor 2 [K04605]
- grm2b (119021317): metabotropic glutamate receptor 2 [K04605]
- grm3 (119025028): metabotropic glutamate receptor 3 [K04606]
- grm6b (119020604): glutamate receptor, metabotropic 6b [K04608]
- grm6a (119022952): glutamate receptor, metabotropic 6a [K04608]
- grm7 (119020742): metabotropic glutamate receptor 7 isoform X1 [K04609]
- 119023090: metabotropic glutamate receptor 7-like isoform X1 [K04609]
- grm8b (119024843): glutamate receptor, metabotropic 8b [K04610]
- grm8a (119032589): glutamate receptor, metabotropic 8a isoform X1 [K04610]
- gabbr1a (119005612): gamma-aminobutyric acid type B receptor [K04615]
- 119006779: gamma-aminobutyric acid type B receptor [K04615]
- gabbr1b (119016537): gamma-aminobutyric acid type B receptor [K04615]
- gabbr2 (119017246): gamma-aminobutyric acid type B receptor [K04615]
- gpr156 (119025319): gamma-aminobutyric acid type B receptor-like [K04617]
- chrna2b (119012957): nicotinic acetylcholine receptor alpha-2 [K04804]
- 119015045: nicotinic acetylcholine receptor alpha-2 [K04804]
- chrna3 (119017621): nicotinic acetylcholine receptor alpha-3 [K04805]
- chrna4b (119022965): nicotinic acetylcholine receptor alpha-4 [K04806]
- chrna5 (119018066): nicotinic acetylcholine receptor alpha-5 [K04807]
- 119008077: nicotinic acetylcholine receptor alpha-6 [K04808]
- chrna6 (119029330): nicotinic acetylcholine receptor alpha-6 [K04808]
- 119005738: neuronal acetylcholine receptor subunit alpha-7-like isoform X1 [K04809]
- 119007925: neuronal acetylcholine receptor subunit alpha-7-like [K04809]
- chrna11 (119016630): cholinergic receptor, nicotinic, alpha 11 [K04809]
- 119018796: neuronal acetylcholine receptor subunit alpha-7-like isoform X1 [K04809]
- 119025121: neuronal acetylcholine receptor subunit alpha-7 isoform X1 [K04809]
- 119028579: neuronal acetylcholine receptor subunit alpha-7-like [K04809]
- 119007523: nicotinic acetylcholine receptor alpha-9 [K04810]
- chrna9a (119013035): nicotinic acetylcholine receptor alpha-9 [K04810]
- chrna10a (119030127): nicotinic acetylcholine receptor alpha-10 [K04811]
- 119030988: nicotinic acetylcholine receptor alpha-10 [K04811]
- chrnb1 (119027241): nicotinic acetylcholine receptor beta-1 [K04812]
- chrnb1l (119027242): nicotinic acetylcholine receptor beta-1 [K04812]
- chrnb2 (119006715): nicotinic acetylcholine receptor beta-2 [K04813]
- 119008126: nicotinic acetylcholine receptor beta-2 [K04813]
- chrnb5a (119029507): nicotinic acetylcholine receptor beta-2 [K04813]
- 119007926: nicotinic acetylcholine receptor beta-3 [K04814]
- chrnb3a (119028584): nicotinic acetylcholine receptor beta-3 [K04814]
- chrnb4 (119017622): nicotinic acetylcholine receptor beta-4 [K04815]
- chrnd (119009081): nicotinic acetylcholine receptor delta [K04816]
- chrne (119031580): nicotinic acetylcholine receptor epsilon [K04817]
- chrng (119010981): nicotinic acetylcholine receptor gamma [K04818]
- 119027518: trace amine-associated receptor 13c-like [K05051]
- 119011250: neuromedin U receptor 1 [K05052]
- nmur3 (119021337): neuromedin U receptor 1 [K05052]
- nmur1a (119028703): neuromedin U receptor 1 [K05052]
- 119033694: neuromedin U receptor 1 [K05052]
- mchr2b (119006960): melanin-concentrating hormone receptor 2 [K05054]
- lepr (119028484): leptin receptor [K05062]
- 119015237: growth hormone receptor [K05080]
- ghra (119020111): growth hormone receptor [K05080]
- ghrb (119029932): growth hormone receptor [K05080]
- prlra (119030394): prolactin receptor [K05081]
- gabra2a (119005235): gamma-aminobutyric acid receptor subunit alpha [K05175]
- gabra6a (119007049): gamma-aminobutyric acid receptor subunit alpha [K05175]
- 119007941: gamma-aminobutyric acid receptor subunit alpha [K05175]
- gabra4 (119008073): gamma-aminobutyric acid receptor subunit alpha [K05175]
- 119015471: gamma-aminobutyric acid receptor subunit alpha [K05175]
- gabra5 (119028569): gamma-aminobutyric acid receptor subunit alpha [K05175]
- gabra6b (119031829): gamma-aminobutyric acid receptor subunit alpha [K05175]
- gabra1 (119031840): gamma-aminobutyric acid receptor subunit alpha [K05175]
- gabra3 (119031876): gamma-aminobutyric acid receptor subunit alpha [K05175]
- gabrb1 (119005185): gamma-aminobutyric acid receptor subunit beta [K05181]
- gabrb2a (119007046): gamma-aminobutyric acid receptor subunit beta [K05181]
- 119015478: gamma-aminobutyric acid receptor subunit beta [K05181]
- gabrb3 (119028568): gamma-aminobutyric acid receptor subunit beta [K05181]
- 119031956: gamma-aminobutyric acid receptor subunit beta [K05181]
- gabrd (119023084): gamma-aminobutyric acid receptor subunit delta [K05184]
- gabrg1 (119005169): gamma-aminobutyric acid receptor subunit gamma [K05186]
- 119029218: gamma-aminobutyric acid receptor subunit gamma [K05186]
- gabrg2 (119031499): gamma-aminobutyric acid receptor subunit gamma [K05186]
- gabrzb (119033804): gamma-aminobutyric acid receptor subunit pi [K05189]
- 119011985: gamma-aminobutyric acid receptor subunit rho-2-like [K05190]
- gabrr3a (119031142): gamma-aminobutyric acid receptor subunit rho-3a [K05190]
- gabrb4 (119030657): gamma-aminobutyric acid receptor subunit theta [K05192]
- glra1 (119007817): glycine receptor alpha-1 [K05193]
- glra2 (119025343): glycine receptor alpha-2 [K05194]
- glra3 (119025947): glycine receptor alpha-3 [K05195]
- glrbb (119008120): glycine receptor beta [K05196]
- 119022301: glycine receptor beta [K05196]
- gria1a (119007241): glutamate receptor 1 [K05197]
- 119031592: glutamate receptor 1 [K05197]
- gria2b (119007739): glutamate receptor 2 [K05198]
- 119024484: glutamate receptor 2 [K05198]
- 119030977: glutamate receptor 3-like isoform X1 [K05199]
- gria4a (119005914): glutamate receptor 4 [K05200]
- gria4b (119031506): glutamate receptor 4 [K05200]
- grik1a (119031788): glutamate receptor, ionotropic kainate 1 [K05201]
- grik1b (119033248): glutamate receptor, ionotropic kainate 1 [K05201]
- grik2 (119006601): glutamate receptor, ionotropic kainate 2 [K05202]
- 119012681: glutamate receptor, ionotropic kainate 2 [K05202]
- grik3 (119006275): glutamate receptor, ionotropic kainate 3 [K05203]
- grik4 (119011240): glutamate receptor, ionotropic kainate 4 [K05204]
- grik5 (119006685): glutamate receptor, ionotropic kainate 5 [K05205]
- 119017205: glutamate receptor, ionotropic kainate 5 [K05205]
- grid1b (119010336): glutamate receptor delta-1 subunit [K05206]
- grid1a (119034048): glutamate receptor delta-1 subunit [K05206]
- grid2 (119020034): glutamate receptor delta-2 subunit [K05207]
- grin1b (119019741): glutamate receptor ionotropic, NMDA 1b isoform X1 [K05208]
- grin1a (119029913): glutamate receptor ionotropic, NMDA 1a isoform X1 [K05208]
- grin2aa (119014584): glutamate receptor ionotropic, NMDA 2A isoform X1 [K05209]
- grin2ba (119013946): glutamate receptor ionotropic, NMDA 2B isoform X1 [K05210]
- grin2bb (119020183): glutamate receptor, ionotropic, N-methyl D-aspartate 2B, genome duplicate b isoform X1 [K05210]
- 119010326: glutamate receptor ionotropic, NMDA 2C-like isoform X1 [K05211]
- grin2ca (119014605): glutamate receptor, ionotropic, N-methyl D-aspartate 2Ca [K05211]
- grin2db (119005709): glutamate receptor ionotropic, NMDA 2D [K05212]
- grin2da (119017376): glutamate receptor ionotropic, NMDA 2D [K05212]
- grin3a (119029476): glutamate receptor ionotropic, NMDA 3A [K05213]
- grin3bb (119028858): glutamate receptor ionotropic, NMDA 3B isoform X1 [K05214]
- grin3ba (119034285): glutamate receptor ionotropic, NMDA 3B isoform X1 [K05214]
- p2rx1 (119030733): P2X purinoceptor 1 isoform X1 [K05215]
- p2rx2 (119020129): P2X purinoceptor 2 [K05216]
- p2rx3a (119007192): P2X purinoceptor 3a [K05217]
- p2rx3b (119010871): P2X purinoceptor 3b [K05217]
- p2rx4b (119019083): P2X purinoceptor 4b [K05218]
- 119030683: P2X purinoceptor 5-like isoform X1 [K05219]
- p2rx5 (119031694): P2X purinoceptor 5 [K05219]
- p2rx7 (119019914): P2X purinoceptor 7 isoform X1 [K05220]
- 119006945: transient receptor potential cation channel subfamily V member 1 [K05222]
- trpv1 (119031692): transient receptor potential cation channel subfamily V member 1 [K05222]
- nmbb (119018327): neuromedin B [K05223]
- nmba (119024804): neuromedin B [K05223]
- 119030351: gastrin-releasing peptide [K05224]
- apln (119008000): apelin [K05225]
- ccka (119005342): cholecystokinin a [K05226]
- 119020475: endothelin-3 [K05227]
- edn3b (119022191): endothelin-3 [K05227]
- 119015148: pro-opiomelanocortin-like [K05228]
- 119017367: pro-opiomelanocortin-like [K05228]
- pmchl (119030182): pro-melanin-concentrating hormone [K05229]
- pmch (119032209): pro-melanin-concentrating hormone [K05229]
- 119005545: neuropeptide Y [K05232]
- npy (119016418): neuropeptide Y [K05232]
- pyyb (119009967): peptide YY [K05233]
- pyya (119014149): peptide YY [K05233]
- nts (119024657): neurotensin [K05235]
- sst1.2 (119006620): somatostatin [K05237]
- sst1.1 (119007762): somatostatin [K05237]
- 119011118: somatostatin [K05237]
- sst5 (119026945): somatostatin [K05237]
- cort (119023103): cortistatin [K05238]
- tac1 (119016509): tachykinin 1 [K05239]
- tac3a (119023447): tachykinin 3 [K05240]
- 119010205: tachykinin 4 [K05241]
- avp (119019574): arginine vasopressin [K05242]
- 119019733: oxytocin-neurophysin 1 [K05243]
- gal (119024595): galanin [K05244]
- hcrt (119014222): hypocretin (orexin) neuropeptide [K05246]
- npffl (119021391): neuropeptide FF-amide peptide [K05247]
- 119022268: urotensin 2 [K05248]
- nmu (119028797): neuromedin U [K05249]
- gnrh2 (119020869): gonadotropin-releasing hormone [K05252]
- gnrh3 (119034108): gonadotropin-releasing hormone [K05252]
- trh (119023069): thyrotropin-releasing hormone [K05253]
- ghrl (119021360): ghrelin [K05254]
- crhb (119008405): corticotropin-releasing hormone [K05256]
- 119011293: corticotropin-releasing hormone [K05256]
- 119021745: urocortin 2/3 [K05257]
- ucn3l (119032636): urocortin 2/3 [K05257]
- gip (119010108): gastric inhibitory polypeptide [K05258]
- 119014962: glucagon [K05259]
- 119023430: glucagon-1-like [K05259]
- gcgb (119026154): glucagon [K05259]
- ghrh (119021524): growth hormone-releasing hormone [K05260]
- adcyap1a (119009009): pituitary adenylate cyclase-activating polypeptide [K05262]
- adcyap1b (119010506): pituitary adenylate cyclase-activating polypeptide [K05262]
- 119033057: vasoactive intestinal peptide [K05264]
- mlnr (119007322): motilin receptor [K05266]
- 119014407: motilin receptor [K05266]
- 119014308: preproneuropeptide B [K05267]
- npb (119034252): preproneuropeptide B [K05267]
- prlh2 (119008986): prolactin-releasing peptide [K05269]
- 119032896: leptin [K05424]
- smtla (119006997): growth hormone [K05438]
- gh1 (119013881): growth hormone [K05438]
- prl (119014169): prolactin [K05439]
- 119024675: prolactin [K05439]
- prl2 (119032632): prolactin [K05439]
- 119010072: thyroid hormone receptor alpha isoform X1 [K05547]
- 119013385: thyroid hormone receptor alpha isoform X1 [K05547]
- tspo (119021698): translocator protein [K05770]
- nr3c1 (119007220): glucocorticoid receptor [K05771]
- 119031501: LOW QUALITY PROTEIN: glucocorticoid receptor-like [K05771]
- 119010341: D(5)-like dopamine receptor [K05840]
- drd5a (119021314): D(1B) dopamine receptor [K05840]
- 119034127: D(1)-like dopamine receptor [K05840]
- 119032849: islet amyloid polypeptide [K08039]
- thrb (119017074): thyroid hormone receptor beta isoform X1 [K08362]
- kiss1ra (119010984): KISS1 receptor [K08374]
- 119017154: neuropeptide FF receptor 2 [K08375]
- npffr2a (119020281): neuropeptide FF receptor 2 [K08375]
- 119029613: neuropeptide FF receptor 2 [K08375]
- npbwr2b (119022149): neuropeptides B/W receptor 2 [K08377]
- p2ry8 (119025777): P2Y purinoceptor 8 [K08386]
- 119031743: P2Y purinoceptor 12-like [K08388]
- lhb (119033007): lutropin subunit beta [K08521]
- cga (119004618): glycoprotein hormones alpha chain [K08522]
- agt (119034038): angiotensinogen [K09821]
- calca (119018271): calcitonin [K12332]
- 119024602: calcitonin [K12332]
- adma (119017756): adrenomedullin [K12333]
- admb (119024028): adrenomedullin [K12333]
- pdyn (119023026): proenkephalin B (prodynorphin) [K15840]
- edn1 (119017065): endothelin-1 [K16366]
- 119006078: endothelin-2 [K16367]
- si:ch211-202p1.5 (119012805): endothelin-2 [K16367]
- edn2 (119015011): endothelin-2 [K16367]
- pgrmc1 (119031205): membrane-associated progesterone receptor component 1 [K17278]
- pgrmc2 (119034307): membrane-associated progesterone receptor component 2 [K17278]
- rln3a (119013416): relaxin 3 [K22000]
- rln3b (119019384): relaxin 3 [K22000]
- rln1 (119029455): relaxin 3 [K22000]
- insl3 (119011265): insulin-like 5 [K22001]
- insl5a (119028511): insulin-like 5 [K22001]
- ucn1 (119013022): urocortin [K23142]
- uts2d (119028587): urotensin-2B [K24267]
- lypd6 (119015617): Ly-6/uPAR domain-containing protein 6 [K25367]
- gpha2 (119027096): glycoprotein hormone alpha-2 [K25483]
- gphb5 (119004791): glycoprotein hormone beta-5 [K25484]
- 119027329: glycoprotein hormone beta-5 [K25484]
- nms (119026292): neuromedin S [K25690]
- npvf (119016357): pro-FMRFamide-related neuropeptide VF [K25692]
- paqr9 (119027788): membrane progestin receptor epsilon [K26170]
- 119021902: opioid growth factor receptor [K27951]
- ogfr (119023248): opioid growth factor receptor [K27951]
- ogfrl1 (119033209): opioid growth factor receptor [K27951]

This pathway is Neuroactive ligand-receptor interaction - Acanthopagrus latus (yellowfin seabream).
KEGG pathway alat04080
Class: Environmental Information Processing > Signaling molecules and interaction
